LPS lipid A biosynthesis in Allobosea lathyri

Class: Bacterial outer membrane biogenesis. Proteins placed by automatic annotation (unreviewed entries).

Member: UDP-N-acetylglucosamine diphosphorylase (EC 2.7.7.23); glucosamine-1-phosphate N-acetyltransferase (EC 2.3.1.157). Genes: glmU (SAMN04488115_102150, A0A1H5V453)
  N-acetyl-alpha-D-glucosamine 1-phosphate + UTP + H(+) = UDP-N-acetyl-alpha-D-glucosamine + diphosphate [RHEA:13509]
  alpha-D-glucosamine 1-phosphate + acetyl-CoA = N-acetyl-alpha-D-glucosamine 1-phosphate + CoA + H(+) [RHEA:13725]
Member: UDP-3-O-(3-hydroxymyristoyl)glucosamine N-acyltransferase (EC 2.3.1.191). Genes: lpxD (SAMN04488115_102415, A0A1H5VTK5)
  a UDP-3-O-[(3R)-3-hydroxyacyl]-alpha-D-glucosamine + a (3R)-hydroxyacyl-[ACP] = a UDP-2-N,3-O-bis[(3R)-3-hydroxyacyl]-alpha-D-glucosamine + holo-[ACP] + H(+) [RHEA:53836]
Member: lipid-A-disaccharide synthase (EC 2.4.1.182). Genes: lpxB (SAMN04488115_102411, A0A1H5VST2)
  a lipid X + a UDP-2-N,3-O-bis[(3R)-3-hydroxyacyl]-alpha-D-glucosamine = a lipid A disaccharide + UDP + H(+) [RHEA:67828]
